EMBL GEMs Mycobacterium terrae CIP 104321: Lipopolysaccharide Biosynthesis / Recycling
Organism: Mycobacterium terrae CIP 104321
4 reactions.
The model file names no subsystems; reactions are grouped by the subsystem or pathway that their identifiers have in BiGG, VMH, KEGG or MetaCyc, so a group may be only a fragment of its pathway.

1. Galactosyltransferase LPS O antigen biosynthesis (OGLT)
   Undecaprenyl phosphate + UDPgalactose -> UMP + Undecaprenyl-diphosphate-galactose  (cytosol)

2. Rhamnosyl transferase LPS O antigen biosynthesis (ORLT)
   DTDP-L-rhamnose + Undecaprenyl-diphosphate-galactose -> DTDP + H+ + Undecaprenyl-diphosphate-galactose-rhamnose  (cytosol)

3. Mannosyl transferase LPS O antigen biosynthesis (OMLT)
   GDP-D-mannose + Undecaprenyl-diphosphate-galactose-rhamnose -> GDP + H+ + Undecaprenyl-diphosphate-galactose-rhamnose-mannose  (cytosol)

4. Abequosyl transferase LPS O antigen biosynthesis (OALT)
   Undecaprenyl-diphosphate-galactose-rhamnose-mannose + CDP-abequose -> CDP + H+ + Undecaprenyl diphosphate galactose-rhamnose-mannose-abequose  (cytosol)